Formation of apoptosome

Organism: Rattus norvegicus
Source: Reactome R-RNO-111458

Inferred computationally, by protein orthology, from the curated human pathway; names of forms and residue numbers follow that pathway's proteins.

Evidence (PubMed): 11904389, 11242052, 16271896, 10376594, 28111022, 10940292, 20844150, 10206961, 16630894, 25313070, 20462491, 9267021, 11734640, 26543158, 28192157, 11864614, 29765111, 27697150, 12620239, 23521171, 23561633

Parent pathway: Cytochrome c-mediated apoptotic response
Child pathways:
- Regulation of the apoptosome activity

Steps in order:

Step 1: CYCS binds to APAF1
Reaction: APAF1:ADP + ATP + Homologues of CYCS → APAF1:ATP:CYCS + ADP
Takes place in: cytosol
Where:
  APAF1:ADP = complex of APAF1, ADP
  Homologues of CYCS = any of D3ZXV2, Cycsl2, CYCS
  APAF1:ATP:CYCS = complex of APAF1:ATP, Homologues of CYCS
  APAF1:ATP = complex of ATP, APAF1
Evidence (PubMed): 16251271, 16271896, 10940292, 17244527, 19801675, 9267021, 20462491, 26543158, 28192157, 8689682, 11864614, 26014357, 9390557, 21827945, 19217388, 12766759, 23521171, 23561633, 15829969
Follows, from another pathway: Release of Cytochrome c from mitochondria (in Release of apoptotic factors from the mitochondria)
Leads to: step 2

Step 2: CYCS:APAF1 binds procaspase-9
Reaction: 4 CASP9(1-416) + 7 APAF1:ATP:CYCS → APAF1:ATP:CYCS heptamer:CASP9
Takes place in: cytosol
Inhibitors (-): A0A8I6AHX5 | APIP
Where:
  APAF1:ATP:CYCS heptamer:CASP9 = complex of 4 CASP9(1-416), 7 APAF1:ATP:CYCS
Evidence (PubMed): 25313070, 20462491, 22429337, 29765111, 27697150, 10376594, 28111022, 9390557, 28143931, 23521171, 23561633
Leads to: step 3
Leads on, in another pathway, to: APAF1:CYCS binds APIP (in Regulation of the apoptosome activity)

Step 3: Procaspase 9 forms dimer
Reaction: APAF1:ATP:CYCS heptamer:CASP9 → APAF1:CYCS:ATP:CASP9(1-416)dimer
Takes place in: cytosol
Where:
  APAF1:CYCS:ATP:CASP9(1-416)dimer = complex of 2 CASP9(1-416) dimer, 7 APAF1:CYCS
  CASP9(1-416) dimer = complex of 2 CASP9(1-416)
  APAF1:CYCS = complex of APAF1, Homologues of CYCS
Evidence (PubMed): 11734640, 11904389, 11230124, 11242052, 11864614, 27697150, 10376594, 10940292
Leads to: step 4

Step 4: Cleavage of Procaspase‑9 to caspase‑9
Reaction: APAF1:CYCS:ATP:CASP9(1-416)dimer → Apoptosome + ADP
Takes place in: cytosol
Enzyme or catalyst: APAF1:CYCS:ATP:CASP9(1-416)dimer, cysteine-type endopeptidase activity (active unit: CASP9(1-416)) (EC 3.4.22.-)
Where:
  Apoptosome = complex of 7 APAF1:CYCS, 2 Cleaved Caspase-9
  Cleaved Caspase-9 = complex of CASP9(?-315), CASP9(331-416)
Evidence (PubMed): 9390557
Leads on, in another pathway, to: Cleavage of Procaspase-3 by the apoptosome (in Activation of caspases through apoptosome-mediated cleavage); Cleavage of Procaspase-7 by the apoptosome (in Activation of caspases through apoptosome-mediated cleavage); XIAP binds CASP9 (in Regulation of the apoptosome activity)

Members (sub-pathways included) (11): A0A8I6AHX5, Apaf1, Apip, Casp9, Cycs, Cycsl2, D3ZXV2, Diablol1, Mapk1, Mapk3, Xiap